L-serine biosynthesis in Melioribacter roseus P3M-2

Class: Amino-acid biosynthesis. Proteins placed by automatic annotation (unreviewed entries).

Sub-pathway: L-serine from 3-phospho-D-glycerate
Step 1 of 3: phosphoglycerate dehydrogenase (EC 1.1.1.95); 2-oxoglutarate reductase (EC 1.1.1.399). Genes: MROS_0263 (I6YSJ6), MROS_1418 (I6Z667)
  (2R)-3-phosphoglycerate + NAD(+) = 3-phosphooxypyruvate + NADH + H(+) [RHEA:12641]
  (R)-2-hydroxyglutarate + NAD(+) = 2-oxoglutarate + NADH + H(+) [RHEA:49612]
Step 2 of 3: phosphoserine transaminase (EC 2.6.1.52). Genes: serC (MROS_0721, I6ZY73)
  O-phospho-L-serine + 2-oxoglutarate = 3-phosphooxypyruvate + L-glutamate [RHEA:14329]
  4-(phosphooxy)-L-threonine + 2-oxoglutarate = (R)-3-hydroxy-2-oxo-4-phosphooxybutanoate + L-glutamate [RHEA:16573]
